EMBL GEMs Ferriphaselus amnicola OYT1: Arginine and proline metabolism
Organism: Ferriphaselus amnicola OYT1
23 reactions and 20 genes.
The model file names no subsystems; reactions are grouped by the subsystem or pathway that their identifiers have in BiGG, VMH, KEGG or MetaCyc, so a group may be only a fragment of its pathway.

- N2-Acetyl-L-ornithine + H2O → Acetate + Ornithine in the cytosol. Acetylornithine deacetylase (EC 3.5.1.16), no gene assigned.
- Carbamoyl phosphate + Ornithine ⇌ L-Citrulline + H+ + Phosphate in the cytosol. Ornithine carbamoyltransferase (EC 2.1.3.3), encoded by WP_062627486.1.
- L-Aspartate + ATP + L-Citrulline → AMP + N(omega)-(L-Arginino)succinate + H+ + Diphosphate in the cytosol. Argininosuccinate synthase (EC 6.3.4.5), encoded by WP_062627485.1.
- N(omega)-(L-Arginino)succinate ⇌ L-Arginine + Fumarate in the cytosol. Argininosuccinate lyase (EC 4.3.2.1), encoded by WP_062626494.1.
- L-Arginine + H+ → Agmatine + CO2 in the cytosol. Arginine decarboxylase (EC 4.1.1.19), encoded by WP_062626894.1.
- Agmatine + H2O → Putrescine + Urea in the cytosol. Agmatinase (EC 3.5.3.11), no gene assigned.
- S-Adenosylmethioninamine + Putrescine → 5-Methylthioadenosine + H+ + Spermidine in the cytosol. Spermidine synthase (EC 2.5.1.16), encoded by WP_062626139.1 or WP_062627695.1.
- 5-Methylthioadenosine + Phosphate → Adenine + 5-Methylthio-5-deoxy-D-ribose 1-phosphate in the cytosol. 5  methylthioadenosine phosphorylase (EC 2.4.2.28), encoded by WP_062626974.1 or WP_062627660.1.
- 5-Methylthio-5-deoxy-D-ribose 1-phosphate ⇌ 5-Methylthio-5-deoxy-D-ribulose 1-phosphate in the cytosol. 5-methylthioribose-1-phosphate isomerase (EC 5.3.1.23), encoded by WP_062626978.1.
- 5-Methylthio-5-deoxy-D-ribulose 1-phosphate → H2O + 2,3-diketo-5-methylthio-1-phosphopentane in the cytosol. 5-Methylthio-5-deoxy-D-ribulose 1-phosphate dehydratase (EC 4.2.1.109), no gene assigned.
- 3 H2O + 2,3-diketo-5-methylthio-1-phosphopentane → Formate + 6 H+ + Phosphate + 2-keto-4-methylthiobutyrate in the cytosol. 2 3 diketo 5 methylthio 1 phosphopentane degradation reaction, no gene assigned.
- L-Glutamate + 2-keto-4-methylthiobutyrate → 2-Oxoglutarate + L-Methionine in the cytosol. 2-keto-4-methylthiobutyrate transamination (EC 2.6.1.5, 2.6.1.57), encoded by WP_062625903.1.
- 4-Aminobutanoate + 2-Oxoglutarate → L-Glutamate + Succinic semialdehyde in the cytosol. 4-aminobutyrate transaminase (EC 2.6.1.19), encoded by WP_062627487.1.
- Acetyl-CoA + L-Glutamate → N-Acetyl-L-glutamate + Coenzyme A + H+ in the cytosol. N-acetylglutamate synthase (EC 2.3.1.1), encoded by WP_062625745.1 or WP_062626511.1.
- N-Acetyl-L-glutamate + ATP → N-Acetyl-L-glutamyl 5-phosphate + ADP in the cytosol. Acetylglutamate kinase (EC 2.7.2.8), encoded by WP_062626373.1.
- N-Acetyl-L-glutamate 5-semialdehyde + Nicotinamide adenine dinucleotide phosphate + Phosphate ⇌ N-Acetyl-L-glutamyl 5-phosphate + H+ + Nicotinamide adenine dinucleotide phosphate - reduced in the cytosol. N-acetyl-g-glutamyl-phosphate reductase (EC 1.2.1.38), encoded by WP_062626898.1.
- N2-Acetyl-L-ornithine + 2-Oxoglutarate ⇌ N-Acetyl-L-glutamate 5-semialdehyde + L-Glutamate in the cytosol. Acetylornithine transaminase (EC 2.6.1.11), encoded by WP_062627487.1.
- ATP + L-Glutamate → ADP + L-Glutamate 5-phosphate in the cytosol. Glutamate 5-kinase (EC 2.7.2.11), encoded by WP_062625950.1.
- L-Glutamate 5-phosphate + H+ + Nicotinamide adenine dinucleotide phosphate - reduced → L-Glutamate 5-semialdehyde + Nicotinamide adenine dinucleotide phosphate + Phosphate in the cytosol. Glutamate-5-semialdehyde dehydrogenase (EC 1.2.1.41), encoded by WP_062626622.1.
- L-Glutamate 5-semialdehyde → 1-Pyrroline-5-carboxylate + H+ + H2O in the cytosol. L-glutamate 5-semialdehyde dehydratase (spontaneous), spontaneous (no gene).
- 1-Pyrroline-5-carboxylate + 2 H+ + Nicotinamide adenine dinucleotide phosphate - reduced → Nicotinamide adenine dinucleotide phosphate + L-Proline in the cytosol. Pyrroline-5-carboxylate reductase (EC 1.5.1.2), encoded by WP_062625720.1.
- S-Adenosyl-L-methionine + H+ → S-Adenosylmethioninamine + CO2 in the cytosol. Adenosylmethionine decarboxylase (EC 4.1.1.50), no gene assigned.
- 2 ATP + L-Glutamine + H2O + Bicarbonate → 2 ADP + Carbamoyl phosphate + L-Glutamate + 2 H+ + Phosphate in the cytosol. Carbamoyl-phosphate synthase (glutamine-hydrolysing) (EC 6.3.5.5), encoded by WP_062625972.1 or WP_062625973.1 or (WP_062625972.1 and WP_062625973.1).

Genes: WP_062627487.1, WP_062626373.1, WP_062625745.1, WP_062626511.1, WP_062626898.1, WP_062626894.1, WP_062626494.1, WP_062627485.1, WP_062625972.1, WP_062625973.1, WP_062626622.1, WP_062625950.1, WP_062626974.1, WP_062627660.1, WP_062626978.1, WP_062627486.1, WP_062625720.1, WP_062626139.1, WP_062627695.1, WP_062625903.1